MapMan bin: Coenzyme metabolism > chlorophyll metabolism > chlorophyll catabolism > 7-hydroxymethyl chlorophyll(ide) a reductase (HCAR)
Species: Lolium perenne
Database: MapMan bin assignment (PLAZA 5.0)
Identifier: 7.13.2.3
Parent bin: Coenzyme metabolism > chlorophyll metabolism > chlorophyll catabolism

Genes assigned to this bin (1):
- V3.Lp_chr7_0.1G4798
